Organism: Cajanus cajan
Source: PlantRegMap
Method: promoter scan with the factor's binding motif, no further support

Genes with the motif in their promoter (2202):
C.cajan_00016 C.cajan_00017 C.cajan_00049 C.cajan_00054 C.cajan_00073 C.cajan_00077 C.cajan_00106 C.cajan_00140 C.cajan_00165 C.cajan_00206 C.cajan_00210 C.cajan_00218 C.cajan_00263 C.cajan_00396 C.cajan_00412 C.cajan_00415 C.cajan_00437 C.cajan_00452 C.cajan_00461 C.cajan_00492 C.cajan_00500 C.cajan_00502 C.cajan_00524 C.cajan_00594 C.cajan_00630
C.cajan_00669 C.cajan_00741 C.cajan_00742 C.cajan_00762 C.cajan_00808 C.cajan_00922 C.cajan_00965 C.cajan_00978 C.cajan_00997 C.cajan_01025 C.cajan_01041 C.cajan_01044 C.cajan_01063 C.cajan_01070 C.cajan_01077 C.cajan_01081 C.cajan_01119 C.cajan_01148 C.cajan_01182 C.cajan_01210 C.cajan_01273 C.cajan_01274 C.cajan_01306 C.cajan_01321 C.cajan_01398
C.cajan_01402 C.cajan_01440 C.cajan_01441 C.cajan_01528 C.cajan_01541 C.cajan_01560 C.cajan_01566 C.cajan_01578 C.cajan_01596 C.cajan_01599 C.cajan_01610 C.cajan_01629 C.cajan_01634 C.cajan_01703 C.cajan_01760 C.cajan_01770 C.cajan_01796 C.cajan_01880 C.cajan_01892 C.cajan_01904 C.cajan_01991 C.cajan_02000 C.cajan_02005 C.cajan_02027 C.cajan_02091
C.cajan_02094 C.cajan_02149 C.cajan_02166 C.cajan_02187 C.cajan_02192 C.cajan_02204 C.cajan_02238 C.cajan_02249 C.cajan_02255 C.cajan_02258 C.cajan_02268 C.cajan_02272 C.cajan_02301 C.cajan_02302 C.cajan_02311 C.cajan_02313 C.cajan_02392 C.cajan_02413 C.cajan_02445 C.cajan_02449 C.cajan_02455 C.cajan_02473 C.cajan_02478 C.cajan_02514 C.cajan_02523
C.cajan_02524 C.cajan_02541 C.cajan_02554 C.cajan_02555 C.cajan_02557 C.cajan_02590 C.cajan_02595 C.cajan_02636 C.cajan_02643 C.cajan_02647 C.cajan_02660 C.cajan_02679 C.cajan_02687 C.cajan_02688 C.cajan_02710 C.cajan_02714 C.cajan_02773 C.cajan_02783 C.cajan_02789 C.cajan_02792 C.cajan_02797 C.cajan_02827 C.cajan_02834 C.cajan_02876 C.cajan_02891
C.cajan_02892 C.cajan_02936 C.cajan_02991 C.cajan_03000 C.cajan_03011 C.cajan_03078 C.cajan_03116 C.cajan_03180 C.cajan_03240 C.cajan_03250 C.cajan_03324 C.cajan_03330 C.cajan_03333 C.cajan_03336 C.cajan_03355 C.cajan_03377 C.cajan_03384 C.cajan_03385 C.cajan_03387 C.cajan_03389 C.cajan_03420 C.cajan_03439 C.cajan_03453 C.cajan_03462 C.cajan_03472
C.cajan_03476 C.cajan_03498 C.cajan_03501 C.cajan_03524 C.cajan_03529 C.cajan_03577 C.cajan_03615 C.cajan_03636 C.cajan_03678 C.cajan_03714 C.cajan_03748 C.cajan_03784 C.cajan_03794 C.cajan_03838 C.cajan_03844 C.cajan_03846 C.cajan_03861 C.cajan_03917 C.cajan_03957 C.cajan_03968 C.cajan_03976 C.cajan_03990 C.cajan_03992 C.cajan_04017 C.cajan_04024
C.cajan_04093 C.cajan_04117 C.cajan_04137 C.cajan_04176 C.cajan_04185 C.cajan_04205 C.cajan_04210 C.cajan_04216 C.cajan_04219 C.cajan_04274 C.cajan_04281 C.cajan_04303 C.cajan_04363 C.cajan_04379 C.cajan_04409 C.cajan_04418 C.cajan_04464 C.cajan_04487 C.cajan_04503 C.cajan_04516 C.cajan_04522 C.cajan_04538 C.cajan_04553 C.cajan_04572 C.cajan_04576
C.cajan_04584 C.cajan_04592 C.cajan_04605 C.cajan_04622 C.cajan_04674 C.cajan_04683 C.cajan_04692 C.cajan_04700 C.cajan_04703 C.cajan_04710 C.cajan_04722 C.cajan_04789 C.cajan_04846 C.cajan_04851 C.cajan_04869 C.cajan_04875 C.cajan_04917 C.cajan_04938 C.cajan_04952 C.cajan_04973 C.cajan_04982 C.cajan_04995 C.cajan_05031 C.cajan_05039 C.cajan_05069
C.cajan_05102 C.cajan_05117 C.cajan_05141 C.cajan_05143 C.cajan_05145 C.cajan_05155 C.cajan_05156 C.cajan_05158 C.cajan_05162 C.cajan_05181 C.cajan_05214 C.cajan_05220 C.cajan_05251 C.cajan_05266 C.cajan_05278 C.cajan_05285 C.cajan_05293 C.cajan_05312 C.cajan_05324 C.cajan_05386 C.cajan_05421 C.cajan_05458 C.cajan_05469 C.cajan_05470 C.cajan_05528
C.cajan_05549 C.cajan_05555 C.cajan_05603 C.cajan_05616 C.cajan_05652 C.cajan_05687 C.cajan_05719 C.cajan_05723 C.cajan_05735 C.cajan_05739 C.cajan_05780 C.cajan_05781 C.cajan_05784 C.cajan_05791 C.cajan_05852 C.cajan_05856 C.cajan_05884 C.cajan_05896 C.cajan_05904 C.cajan_05924 C.cajan_05925 C.cajan_05932 C.cajan_05938 C.cajan_05939 C.cajan_05963
C.cajan_06019 C.cajan_06025 C.cajan_06038 C.cajan_06041 C.cajan_06047 C.cajan_06048 C.cajan_06078 C.cajan_06084 C.cajan_06099 C.cajan_06103 C.cajan_06109 C.cajan_06122 C.cajan_06164 C.cajan_06174 C.cajan_06179 C.cajan_06186 C.cajan_06188 C.cajan_06195 C.cajan_06215 C.cajan_06224 C.cajan_06232 C.cajan_06236 C.cajan_06286 C.cajan_06319 C.cajan_06337
C.cajan_06382 C.cajan_06401 C.cajan_06434 C.cajan_06457 C.cajan_06465 C.cajan_06484 C.cajan_06584 C.cajan_06662 C.cajan_06742 C.cajan_06764 C.cajan_06771 C.cajan_06837 C.cajan_06840 C.cajan_06855 C.cajan_06884 C.cajan_06889 C.cajan_06935 C.cajan_06938 C.cajan_06942 C.cajan_06948 C.cajan_06953 C.cajan_06964 C.cajan_06965 C.cajan_06984 C.cajan_06998
C.cajan_07011 C.cajan_07092 C.cajan_07101 C.cajan_07121 C.cajan_07142 C.cajan_07164 C.cajan_07172 C.cajan_07175 C.cajan_07226 C.cajan_07279 C.cajan_07292 C.cajan_07293 C.cajan_07317 C.cajan_07328 C.cajan_07389 C.cajan_07412 C.cajan_07433 C.cajan_07434 C.cajan_07444 C.cajan_07450 C.cajan_07458 C.cajan_07466 C.cajan_07492 C.cajan_07511 C.cajan_07563
C.cajan_07582 C.cajan_07588 C.cajan_07604 C.cajan_07632 C.cajan_07643 C.cajan_07691 C.cajan_07698 C.cajan_07720 C.cajan_07736 C.cajan_07742 C.cajan_07780 C.cajan_07824 C.cajan_07835 C.cajan_07839 C.cajan_07854 C.cajan_07942 C.cajan_08019 C.cajan_08048 C.cajan_08056 C.cajan_08073 C.cajan_08107 C.cajan_08109 C.cajan_08133 C.cajan_08146 C.cajan_08154
C.cajan_08155 C.cajan_08208 C.cajan_08215 C.cajan_08219 C.cajan_08220 C.cajan_08259 C.cajan_08263 C.cajan_08281 C.cajan_08292 C.cajan_08343 C.cajan_08390 C.cajan_08395 C.cajan_08418 C.cajan_08477 C.cajan_08478 C.cajan_08487 C.cajan_08493 C.cajan_08517 C.cajan_08547 C.cajan_08554 C.cajan_08566 C.cajan_08567 C.cajan_08578 C.cajan_08615 C.cajan_08618
C.cajan_08673 C.cajan_08766 C.cajan_08865 C.cajan_08884 C.cajan_08888 C.cajan_08899 C.cajan_08984 C.cajan_08990 C.cajan_09036 C.cajan_09047 C.cajan_09079 C.cajan_09107 C.cajan_09138 C.cajan_09160 C.cajan_09173 C.cajan_09188 C.cajan_09248 C.cajan_09254 C.cajan_09278 C.cajan_09282 C.cajan_09285 C.cajan_09305 C.cajan_09332 C.cajan_09333 C.cajan_09387
C.cajan_09388 C.cajan_09435 C.cajan_09459 C.cajan_09463 C.cajan_09474 C.cajan_09496 C.cajan_09565 C.cajan_09573 C.cajan_09638 C.cajan_09639 C.cajan_09644 C.cajan_09650 C.cajan_09684 C.cajan_09690 C.cajan_09695 C.cajan_09719 C.cajan_09737 C.cajan_09747 C.cajan_09765 C.cajan_09774 C.cajan_09780 C.cajan_09790 C.cajan_09827 C.cajan_09840 C.cajan_09843
C.cajan_09859 C.cajan_09910 C.cajan_09918 C.cajan_09927 C.cajan_09929 C.cajan_09969 C.cajan_09978 C.cajan_09980 C.cajan_09999 C.cajan_10018 C.cajan_10025 C.cajan_10028 C.cajan_10041 C.cajan_10056 C.cajan_10057 C.cajan_10104 C.cajan_10107 C.cajan_10115 C.cajan_10181 C.cajan_10216 C.cajan_10294 C.cajan_10298 C.cajan_10336 C.cajan_10339 C.cajan_10372
C.cajan_10378 C.cajan_10401 C.cajan_10441 C.cajan_10451 C.cajan_10462 C.cajan_10475 C.cajan_10510 C.cajan_10532 C.cajan_10537 C.cajan_10538 C.cajan_10638 C.cajan_10675 C.cajan_10678 C.cajan_10696 C.cajan_10703 C.cajan_10728 C.cajan_10729 C.cajan_10733 C.cajan_10737 C.cajan_10762 C.cajan_10768 C.cajan_10797 C.cajan_10801 C.cajan_10817 C.cajan_10843
C.cajan_10865 C.cajan_10872 C.cajan_10894 C.cajan_10910 C.cajan_10923 C.cajan_10939 C.cajan_10980 C.cajan_10983 C.cajan_10995 C.cajan_11028 C.cajan_11034 C.cajan_11048 C.cajan_11099 C.cajan_11110 C.cajan_11114 C.cajan_11116 C.cajan_11127 C.cajan_11137 C.cajan_11155 C.cajan_11157 C.cajan_11193 C.cajan_11212 C.cajan_11237 C.cajan_11263 C.cajan_11291
C.cajan_11301 C.cajan_11360 C.cajan_11393 C.cajan_11394 C.cajan_11404 C.cajan_11406 C.cajan_11487 C.cajan_11545 C.cajan_11555 C.cajan_11557 C.cajan_11619 C.cajan_11643 C.cajan_11661 C.cajan_11683 C.cajan_11693 C.cajan_11717 C.cajan_11740 C.cajan_11788 C.cajan_11798 C.cajan_11834 C.cajan_11838 C.cajan_11842 C.cajan_11883 C.cajan_11901 C.cajan_11933
C.cajan_11940 C.cajan_11960 C.cajan_11986 C.cajan_11992 C.cajan_11993 C.cajan_12018 C.cajan_12045 C.cajan_12046 C.cajan_12089 C.cajan_12091 C.cajan_12120 C.cajan_12137 C.cajan_12148 C.cajan_12159 C.cajan_12172 C.cajan_12207 C.cajan_12210 C.cajan_12238 C.cajan_12256 C.cajan_12264 C.cajan_12269 C.cajan_12272 C.cajan_12323 C.cajan_12325 C.cajan_12352
C.cajan_12356 C.cajan_12368 C.cajan_12438 C.cajan_12474 C.cajan_12483 C.cajan_12493 C.cajan_12505 C.cajan_12517 C.cajan_12529 C.cajan_12536 C.cajan_12540 C.cajan_12561 C.cajan_12584 C.cajan_12597 C.cajan_12601 C.cajan_12614 C.cajan_12638 C.cajan_12665 C.cajan_12698 C.cajan_12699 C.cajan_12716 C.cajan_12741 C.cajan_12752 C.cajan_12773 C.cajan_12781
C.cajan_12804 C.cajan_12807 C.cajan_12808 C.cajan_12810 C.cajan_12826 C.cajan_12841 C.cajan_12946 C.cajan_12957 C.cajan_12968 C.cajan_12971 C.cajan_12992 C.cajan_13004 C.cajan_13005 C.cajan_13017 C.cajan_13018 C.cajan_13027 C.cajan_13159 C.cajan_13161 C.cajan_13179 C.cajan_13188 C.cajan_13216 C.cajan_13223 C.cajan_13252 C.cajan_13256 C.cajan_13265
C.cajan_13306 C.cajan_13311 C.cajan_13333 C.cajan_13355 C.cajan_13404 C.cajan_13421 C.cajan_13430 C.cajan_13433 C.cajan_13456 C.cajan_13541 C.cajan_13596 C.cajan_13605 C.cajan_13606 C.cajan_13621 C.cajan_13671 C.cajan_13673 C.cajan_13674 C.cajan_13732 C.cajan_13738 C.cajan_13782 C.cajan_13821 C.cajan_13822 C.cajan_13824 C.cajan_13828 C.cajan_13832
C.cajan_13845 C.cajan_13887 C.cajan_13908 C.cajan_13911 C.cajan_13913 C.cajan_13918 C.cajan_13920 C.cajan_13938 C.cajan_13947 C.cajan_14035 C.cajan_14094 C.cajan_14144 C.cajan_14148 C.cajan_14221 C.cajan_14234 C.cajan_14275 C.cajan_14297 C.cajan_14304 C.cajan_14379 C.cajan_14392 C.cajan_14403 C.cajan_14411 C.cajan_14416 C.cajan_14465 C.cajan_14612
C.cajan_14618 C.cajan_14624 C.cajan_14670 C.cajan_14674 C.cajan_14688 C.cajan_14701 C.cajan_14775 C.cajan_14816 C.cajan_14835 C.cajan_14869 C.cajan_14872 C.cajan_14878 C.cajan_14881 C.cajan_14913 C.cajan_14951 C.cajan_15005 C.cajan_15007 C.cajan_15136 C.cajan_15159 C.cajan_15167 C.cajan_15177 C.cajan_15210 C.cajan_15258 C.cajan_15277 C.cajan_15311
C.cajan_15312 C.cajan_15330 C.cajan_15343 C.cajan_15398 C.cajan_15403 C.cajan_15410 C.cajan_15487 C.cajan_15499 C.cajan_15507 C.cajan_15537 C.cajan_15604 C.cajan_15650 C.cajan_15673 C.cajan_15684 C.cajan_15692 C.cajan_15711 C.cajan_15712 C.cajan_15728 C.cajan_15736 C.cajan_15773 C.cajan_15838 C.cajan_15839 C.cajan_15869 C.cajan_15886 C.cajan_15908
C.cajan_15921 C.cajan_15948 C.cajan_15985 C.cajan_15993 C.cajan_16020 C.cajan_16022 C.cajan_16024 C.cajan_16053 C.cajan_16111 C.cajan_16144 C.cajan_16197 C.cajan_16233 C.cajan_16239 C.cajan_16298 C.cajan_16334 C.cajan_16359 C.cajan_16367 C.cajan_16378 C.cajan_16414 C.cajan_16465 C.cajan_16523 C.cajan_16526 C.cajan_16547 C.cajan_16610 C.cajan_16620
C.cajan_16698 C.cajan_16711 C.cajan_16722 C.cajan_16724 C.cajan_16729 C.cajan_16732 C.cajan_16758 C.cajan_16788 C.cajan_16790 C.cajan_16822 C.cajan_16834 C.cajan_16843 C.cajan_16887 C.cajan_16924 C.cajan_16930 C.cajan_16937 C.cajan_16973 C.cajan_16995 C.cajan_17009 C.cajan_17041 C.cajan_17056 C.cajan_17107 C.cajan_17114 C.cajan_17135 C.cajan_17250
C.cajan_17257 C.cajan_17263 C.cajan_17316 C.cajan_17327 C.cajan_17336 C.cajan_17384 C.cajan_17448 C.cajan_17453 C.cajan_17521 C.cajan_17544 C.cajan_17570 C.cajan_17577 C.cajan_17584 C.cajan_17585 C.cajan_17607 C.cajan_17618 C.cajan_17647 C.cajan_17652 C.cajan_17684 C.cajan_17711 C.cajan_17751 C.cajan_17760 C.cajan_17782 C.cajan_17823 C.cajan_17829
C.cajan_17887 C.cajan_18042 C.cajan_18044 C.cajan_18046 C.cajan_18054 C.cajan_18064 C.cajan_18071 C.cajan_18110 C.cajan_18147 C.cajan_18153 C.cajan_18163 C.cajan_18190 C.cajan_18210 C.cajan_18219 C.cajan_18227 C.cajan_18256 C.cajan_18257 C.cajan_18273 C.cajan_18281 C.cajan_18297 C.cajan_18340 C.cajan_18342 C.cajan_18343 C.cajan_18363 C.cajan_18401
C.cajan_18415 C.cajan_18434 C.cajan_18445 C.cajan_18462 C.cajan_18484 C.cajan_18519 C.cajan_18525 C.cajan_18529 C.cajan_18598 C.cajan_18600 C.cajan_18603 C.cajan_18657 C.cajan_18669 C.cajan_18676 C.cajan_18677 C.cajan_18748 C.cajan_18758 C.cajan_18851 C.cajan_18867 C.cajan_18917 C.cajan_18947 C.cajan_18956 C.cajan_18970 C.cajan_19041 C.cajan_19061
C.cajan_19078 C.cajan_19091 C.cajan_19094 C.cajan_19103 C.cajan_19107 C.cajan_19113 C.cajan_19131 C.cajan_19172 C.cajan_19205 C.cajan_19242 C.cajan_19246 C.cajan_19249 C.cajan_19263 C.cajan_19275 C.cajan_19288 C.cajan_19291 C.cajan_19314 C.cajan_19347 C.cajan_19380 C.cajan_19472 C.cajan_19477 C.cajan_19486 C.cajan_19540 C.cajan_19542 C.cajan_19543
C.cajan_19583 C.cajan_19612 C.cajan_19633 C.cajan_19650 C.cajan_19658 C.cajan_19680 C.cajan_19681 C.cajan_19688 C.cajan_19698 C.cajan_19721 C.cajan_19722 C.cajan_19736 C.cajan_19763 C.cajan_19853 C.cajan_19883 C.cajan_19885 C.cajan_19904 C.cajan_19915 C.cajan_19929 C.cajan_19939 C.cajan_19952 C.cajan_19966 C.cajan_19968 C.cajan_19973 C.cajan_19984
C.cajan_19997 C.cajan_20006 C.cajan_20010 C.cajan_20014 C.cajan_20022 C.cajan_20044 C.cajan_20109 C.cajan_20111 C.cajan_20148 C.cajan_20153 C.cajan_20155 C.cajan_20169 C.cajan_20184 C.cajan_20199 C.cajan_20234 C.cajan_20267 C.cajan_20277 C.cajan_20279 C.cajan_20287 C.cajan_20313 C.cajan_20315 C.cajan_20335 C.cajan_20340 C.cajan_20389 C.cajan_20428
C.cajan_20443 C.cajan_20448 C.cajan_20487 C.cajan_20515 C.cajan_20545 C.cajan_20548 C.cajan_20613 C.cajan_20617 C.cajan_20742 C.cajan_20744 C.cajan_20762 C.cajan_20775 C.cajan_20785 C.cajan_20813 C.cajan_20838 C.cajan_20840 C.cajan_20877 C.cajan_20898 C.cajan_20930 C.cajan_20988 C.cajan_20989 C.cajan_21024 C.cajan_21028 C.cajan_21029 C.cajan_21050
C.cajan_21089 C.cajan_21099 C.cajan_21106 C.cajan_21132 C.cajan_21155 C.cajan_21187 C.cajan_21199 C.cajan_21274 C.cajan_21290 C.cajan_21335 C.cajan_21381 C.cajan_21435 C.cajan_21437 C.cajan_21440 C.cajan_21466 C.cajan_21502 C.cajan_21519 C.cajan_21520 C.cajan_21524 C.cajan_21526 C.cajan_21530 C.cajan_21545 C.cajan_21570 C.cajan_21581 C.cajan_21586
C.cajan_21591 C.cajan_21594 C.cajan_21674 C.cajan_21679 C.cajan_21681 C.cajan_21696 C.cajan_21710 C.cajan_21746 C.cajan_21755 C.cajan_21757 C.cajan_21782 C.cajan_21785 C.cajan_21797 C.cajan_21810 C.cajan_21833 C.cajan_21848 C.cajan_21915 C.cajan_21931 C.cajan_21939 C.cajan_21945 C.cajan_21962 C.cajan_21989 C.cajan_22157 C.cajan_22158 C.cajan_22260
C.cajan_22262 C.cajan_22281 C.cajan_22310 C.cajan_22317 C.cajan_22342 C.cajan_22344 C.cajan_22350 C.cajan_22356 C.cajan_22379 C.cajan_22441 C.cajan_22522 C.cajan_22532 C.cajan_22533 C.cajan_22544 C.cajan_22594 C.cajan_22610 C.cajan_22707 C.cajan_22760 C.cajan_22769 C.cajan_22770 C.cajan_22789 C.cajan_22794 C.cajan_22813 C.cajan_22944 C.cajan_22949
C.cajan_22952 C.cajan_22965 C.cajan_22983 C.cajan_23014 C.cajan_23024 C.cajan_23027 C.cajan_23046 C.cajan_23076 C.cajan_23083 C.cajan_23114 C.cajan_23132 C.cajan_23147 C.cajan_23163 C.cajan_23167 C.cajan_23179 C.cajan_23251 C.cajan_23254 C.cajan_23292 C.cajan_23336 C.cajan_23360 C.cajan_23371 C.cajan_23378 C.cajan_23435 C.cajan_23444 C.cajan_23452
C.cajan_23506 C.cajan_23546 C.cajan_23550 C.cajan_23556 C.cajan_23612 C.cajan_23647 C.cajan_23652 C.cajan_23722 C.cajan_23742 C.cajan_23763 C.cajan_23767 C.cajan_23865 C.cajan_23894 C.cajan_23913 C.cajan_23945 C.cajan_23972 C.cajan_24000 C.cajan_24024 C.cajan_24029 C.cajan_24035 C.cajan_24047 C.cajan_24091 C.cajan_24103 C.cajan_24106 C.cajan_24132
C.cajan_24154 C.cajan_24166 C.cajan_24173 C.cajan_24252 C.cajan_24264 C.cajan_24310 C.cajan_24354 C.cajan_24357 C.cajan_24359 C.cajan_24416 C.cajan_24445 C.cajan_24446 C.cajan_24455 C.cajan_24465 C.cajan_24484 C.cajan_24489 C.cajan_24513 C.cajan_24516 C.cajan_24517 C.cajan_24544 C.cajan_24564 C.cajan_24584 C.cajan_24591 C.cajan_24614 C.cajan_24619
C.cajan_24638 C.cajan_24679 C.cajan_24697 C.cajan_24700 C.cajan_24725 C.cajan_24759 C.cajan_24766 C.cajan_24790 C.cajan_24824 C.cajan_24882 C.cajan_24892 C.cajan_24916 C.cajan_24917 C.cajan_24928 C.cajan_24937 C.cajan_24941 C.cajan_24954 C.cajan_24983 C.cajan_24989 C.cajan_24999 C.cajan_25029 C.cajan_25099 C.cajan_25135 C.cajan_25150 C.cajan_25205
C.cajan_25213 C.cajan_25238 C.cajan_25239 C.cajan_25245 C.cajan_25273 C.cajan_25274 C.cajan_25289 C.cajan_25411 C.cajan_25489 C.cajan_25497 C.cajan_25511 C.cajan_25614 C.cajan_25634 C.cajan_25648 C.cajan_25651 C.cajan_25760 C.cajan_25816 C.cajan_25905 C.cajan_25908 C.cajan_25922 C.cajan_25931 C.cajan_25967 C.cajan_25990 C.cajan_25999 C.cajan_26024
C.cajan_26073 C.cajan_26081 C.cajan_26096 C.cajan_26099 C.cajan_26110 C.cajan_26111 C.cajan_26151 C.cajan_26210 C.cajan_26226 C.cajan_26228 C.cajan_26235 C.cajan_26248 C.cajan_26265 C.cajan_26268 C.cajan_26285 C.cajan_26309 C.cajan_26316 C.cajan_26320 C.cajan_26323 C.cajan_26328 C.cajan_26338 C.cajan_26339 C.cajan_26381 C.cajan_26390 C.cajan_26411
C.cajan_26413 C.cajan_26421 C.cajan_26442 C.cajan_26461 C.cajan_26529 C.cajan_26599 C.cajan_26616 C.cajan_26659 C.cajan_26701 C.cajan_26721 C.cajan_26757 C.cajan_26775 C.cajan_26783 C.cajan_26811 C.cajan_26814 C.cajan_26839 C.cajan_26844 C.cajan_26874 C.cajan_26875 C.cajan_26881 C.cajan_26951 C.cajan_26953 C.cajan_27006 C.cajan_27009 C.cajan_27016
C.cajan_27027 C.cajan_27036 C.cajan_27043 C.cajan_27046 C.cajan_27048 C.cajan_27081 C.cajan_27125 C.cajan_27146 C.cajan_27156 C.cajan_27159 C.cajan_27163 C.cajan_27197 C.cajan_27216 C.cajan_27266 C.cajan_27281 C.cajan_27323 C.cajan_27336 C.cajan_27348 C.cajan_27368 C.cajan_27371 C.cajan_27382 C.cajan_27387 C.cajan_27393 C.cajan_27397 C.cajan_27401
C.cajan_27408 C.cajan_27421 C.cajan_27438 C.cajan_27448 C.cajan_27473 C.cajan_27476 C.cajan_27477 C.cajan_27492 C.cajan_27556 C.cajan_27567 C.cajan_27574 C.cajan_27575 C.cajan_27581 C.cajan_27592 C.cajan_27606 C.cajan_27615 C.cajan_27618 C.cajan_27681 C.cajan_27713 C.cajan_27717 C.cajan_27745 C.cajan_27766 C.cajan_27774 C.cajan_27783 C.cajan_27785
C.cajan_27834 C.cajan_27836 C.cajan_27859 C.cajan_27883 C.cajan_27907 C.cajan_27936 C.cajan_27939 C.cajan_27970 C.cajan_27975 C.cajan_28049 C.cajan_28076 C.cajan_28097 C.cajan_28100 C.cajan_28146 C.cajan_28194 C.cajan_28203 C.cajan_28218 C.cajan_28227 C.cajan_28245 C.cajan_28255 C.cajan_28268 C.cajan_28278 C.cajan_28285 C.cajan_28303 C.cajan_28315
C.cajan_28328 C.cajan_28329 C.cajan_28337 C.cajan_28350 C.cajan_28359 C.cajan_28391 C.cajan_28418 C.cajan_28422 C.cajan_28449 C.cajan_28451 C.cajan_28468 C.cajan_28519 C.cajan_28530 C.cajan_28553 C.cajan_28586 C.cajan_28587 C.cajan_28628 C.cajan_28656 C.cajan_28760 C.cajan_28763 C.cajan_28769 C.cajan_28804 C.cajan_28845 C.cajan_28873 C.cajan_28881
C.cajan_28886 C.cajan_28910 C.cajan_28913 C.cajan_28931 C.cajan_29028 C.cajan_29029 C.cajan_29061 C.cajan_29153 C.cajan_29185 C.cajan_29227 C.cajan_29260 C.cajan_29266 C.cajan_29270 C.cajan_29273 C.cajan_29282 C.cajan_29283 C.cajan_29320 C.cajan_29331 C.cajan_29348 C.cajan_29360 C.cajan_29364 C.cajan_29366 C.cajan_29373 C.cajan_29396 C.cajan_29459
C.cajan_29460 C.cajan_29463 C.cajan_29465 C.cajan_29482 C.cajan_29490 C.cajan_29496 C.cajan_29514 C.cajan_29517 C.cajan_29546 C.cajan_29556 C.cajan_29572 C.cajan_29608 C.cajan_29615 C.cajan_29633 C.cajan_29709 C.cajan_29713 C.cajan_29714 C.cajan_29760 C.cajan_29778 C.cajan_29779 C.cajan_29782 C.cajan_29783 C.cajan_29787 C.cajan_29816 C.cajan_29831
C.cajan_29912 C.cajan_29939 C.cajan_29989 C.cajan_30018 C.cajan_30034 C.cajan_30103 C.cajan_30104 C.cajan_30185 C.cajan_30186 C.cajan_30203 C.cajan_30226 C.cajan_30318 C.cajan_30355 C.cajan_30376 C.cajan_30379 C.cajan_30414 C.cajan_30482 C.cajan_30484 C.cajan_30539 C.cajan_30553 C.cajan_30571 C.cajan_30580 C.cajan_30581 C.cajan_30586 C.cajan_30588
C.cajan_30594 C.cajan_30654 C.cajan_30685 C.cajan_30694 C.cajan_30725 C.cajan_30739 C.cajan_30800 C.cajan_30807 C.cajan_30819 C.cajan_30832 C.cajan_30844 C.cajan_30855 C.cajan_30865 C.cajan_30889 C.cajan_30916 C.cajan_30922 C.cajan_30931 C.cajan_30995 C.cajan_30997 C.cajan_30998 C.cajan_31002 C.cajan_31006 C.cajan_31054 C.cajan_31071 C.cajan_31110
C.cajan_31147 C.cajan_31161 C.cajan_31202 C.cajan_31208 C.cajan_31211 C.cajan_31217 C.cajan_31235 C.cajan_31328 C.cajan_31346 C.cajan_31399 C.cajan_31418 C.cajan_31420 C.cajan_31437 C.cajan_31443 C.cajan_31444 C.cajan_31458 C.cajan_31473 C.cajan_31490 C.cajan_31509 C.cajan_31545 C.cajan_31571 C.cajan_31586 C.cajan_31589 C.cajan_31603 C.cajan_31658
C.cajan_31659 C.cajan_31661 C.cajan_31681 C.cajan_31695 C.cajan_31697 C.cajan_31713 C.cajan_31764 C.cajan_31765 C.cajan_31767 C.cajan_31775 C.cajan_31815 C.cajan_31828 C.cajan_31847 C.cajan_31870 C.cajan_31879 C.cajan_31901 C.cajan_31933 C.cajan_31936 C.cajan_31940 C.cajan_31952 C.cajan_31960 C.cajan_31972 C.cajan_31999 C.cajan_32009 C.cajan_32028
C.cajan_32033 C.cajan_32053 C.cajan_32087 C.cajan_32097 C.cajan_32098 C.cajan_32113 C.cajan_32130 C.cajan_32154 C.cajan_32183 C.cajan_32188 C.cajan_32196 C.cajan_32302 C.cajan_32310 C.cajan_32342 C.cajan_32352 C.cajan_32368 C.cajan_32369 C.cajan_32376 C.cajan_32380 C.cajan_32400 C.cajan_32449 C.cajan_32487 C.cajan_32515 C.cajan_32519 C.cajan_32565
C.cajan_32567 C.cajan_32570 C.cajan_32582 C.cajan_32595 C.cajan_32632 C.cajan_32674 C.cajan_32678 C.cajan_32679 C.cajan_32684 C.cajan_32693 C.cajan_32700 C.cajan_32722 C.cajan_32740 C.cajan_32769 C.cajan_32779 C.cajan_32846 C.cajan_32865 C.cajan_32911 C.cajan_32915 C.cajan_32916 C.cajan_32925 C.cajan_32986 C.cajan_32991 C.cajan_33020 C.cajan_33103
C.cajan_33123 C.cajan_33128 C.cajan_33139 C.cajan_33235 C.cajan_33259 C.cajan_33273 C.cajan_33284 C.cajan_33290 C.cajan_33305 C.cajan_33320 C.cajan_33332 C.cajan_33383 C.cajan_33421 C.cajan_33442 C.cajan_33479 C.cajan_33482 C.cajan_33487 C.cajan_33490 C.cajan_33511 C.cajan_33532 C.cajan_33533 C.cajan_33540 C.cajan_33589 C.cajan_33599 C.cajan_33601
C.cajan_33614 C.cajan_33650 C.cajan_33696 C.cajan_33711 C.cajan_33722 C.cajan_33723 C.cajan_33724 C.cajan_33725 C.cajan_33749 C.cajan_33794 C.cajan_33799 C.cajan_33871 C.cajan_33874 C.cajan_33892 C.cajan_33952 C.cajan_33983 C.cajan_34043 C.cajan_34045 C.cajan_34046 C.cajan_34055 C.cajan_34061 C.cajan_34069 C.cajan_34081 C.cajan_34107 C.cajan_34116
C.cajan_34118 C.cajan_34121 C.cajan_34195 C.cajan_34237 C.cajan_34245 C.cajan_34247 C.cajan_34323 C.cajan_34358 C.cajan_34414 C.cajan_34445 C.cajan_34472 C.cajan_34483 C.cajan_34531 C.cajan_34565 C.cajan_34574 C.cajan_34597 C.cajan_34602 C.cajan_34648 C.cajan_34651 C.cajan_34663 C.cajan_34668 C.cajan_34690 C.cajan_34700 C.cajan_34709 C.cajan_34742
C.cajan_34754 C.cajan_34765 C.cajan_34769 C.cajan_34777 C.cajan_34780 C.cajan_34863 C.cajan_34867 C.cajan_34875 C.cajan_34882 C.cajan_34924 C.cajan_34941 C.cajan_34953 C.cajan_34964 C.cajan_35018 C.cajan_35049 C.cajan_35081 C.cajan_35088 C.cajan_35116 C.cajan_35146 C.cajan_35182 C.cajan_35246 C.cajan_35275 C.cajan_35279 C.cajan_35310 C.cajan_35326
C.cajan_35388 C.cajan_35404 C.cajan_35408 C.cajan_35428 C.cajan_35459 C.cajan_35474 C.cajan_35506 C.cajan_35548 C.cajan_35558 C.cajan_35631 C.cajan_35672 C.cajan_35693 C.cajan_35694 C.cajan_35712 C.cajan_35720 C.cajan_35770 C.cajan_35771 C.cajan_35776 C.cajan_35799 C.cajan_35817 C.cajan_35837 C.cajan_35867 C.cajan_35873 C.cajan_35885 C.cajan_35889
C.cajan_35897 C.cajan_35923 C.cajan_35939 C.cajan_35942 C.cajan_35943 C.cajan_35972 C.cajan_35974 C.cajan_35990 C.cajan_35992 C.cajan_35994 C.cajan_35996 C.cajan_35997 C.cajan_35999 C.cajan_36021 C.cajan_36068 C.cajan_36087 C.cajan_36090 C.cajan_36098 C.cajan_36137 C.cajan_36154 C.cajan_36155 C.cajan_36222 C.cajan_36242 C.cajan_36250 C.cajan_36265
C.cajan_36267 C.cajan_36275 C.cajan_36301 C.cajan_36303 C.cajan_36305 C.cajan_36311 C.cajan_36312 C.cajan_36322 C.cajan_36328 C.cajan_36339 C.cajan_36373 C.cajan_36377 C.cajan_36393 C.cajan_36396 C.cajan_36434 C.cajan_36450 C.cajan_36478 C.cajan_36553 C.cajan_36578 C.cajan_36607 C.cajan_36620 C.cajan_36622 C.cajan_36629 C.cajan_36674 C.cajan_36687
C.cajan_36727 C.cajan_36740 C.cajan_36753 C.cajan_36777 C.cajan_36831 C.cajan_36840 C.cajan_36868 C.cajan_36950 C.cajan_36986 C.cajan_37012 C.cajan_37014 C.cajan_37029 C.cajan_37069 C.cajan_37104 C.cajan_37130 C.cajan_37132 C.cajan_37156 C.cajan_37208 C.cajan_37212 C.cajan_37213 C.cajan_37225 C.cajan_37236 C.cajan_37242 C.cajan_37255 C.cajan_37260
C.cajan_37271 C.cajan_37316 C.cajan_37396 C.cajan_37413 C.cajan_37429 C.cajan_37447 C.cajan_37450 C.cajan_37493 C.cajan_37512 C.cajan_37539 C.cajan_37548 C.cajan_37555 C.cajan_37584 C.cajan_37612 C.cajan_37615 C.cajan_37633 C.cajan_37671 C.cajan_37689 C.cajan_37732 C.cajan_37734 C.cajan_37747 C.cajan_37763 C.cajan_37766 C.cajan_37779 C.cajan_37782
C.cajan_37787 C.cajan_37808 C.cajan_37823 C.cajan_37850 C.cajan_37910 C.cajan_37924 C.cajan_37935 C.cajan_37948 C.cajan_37950 C.cajan_37991 C.cajan_38013 C.cajan_38016 C.cajan_38019 C.cajan_38030 C.cajan_38041 C.cajan_38088 C.cajan_38108 C.cajan_38113 C.cajan_38118 C.cajan_38127 C.cajan_38159 C.cajan_38201 C.cajan_38206 C.cajan_38255 C.cajan_38259
C.cajan_38260 C.cajan_38272 C.cajan_38287 C.cajan_38337 C.cajan_38342 C.cajan_38376 C.cajan_38383 C.cajan_38437 C.cajan_38457 C.cajan_38504 C.cajan_38506 C.cajan_38519 C.cajan_38522 C.cajan_38578 C.cajan_38629 C.cajan_38671 C.cajan_38729 C.cajan_38734 C.cajan_38737 C.cajan_38767 C.cajan_38786 C.cajan_38797 C.cajan_38831 C.cajan_38910 C.cajan_38919
C.cajan_38968 C.cajan_38973 C.cajan_38988 C.cajan_38997 C.cajan_39089 C.cajan_39095 C.cajan_39109 C.cajan_39111 C.cajan_39146 C.cajan_39215 C.cajan_39261 C.cajan_39298 C.cajan_39303 C.cajan_39304 C.cajan_39312 C.cajan_39333 C.cajan_39341 C.cajan_39342 C.cajan_39345 C.cajan_39348 C.cajan_39354 C.cajan_39355 C.cajan_39368 C.cajan_39399 C.cajan_39403
C.cajan_39426 C.cajan_39498 C.cajan_39501 C.cajan_39548 C.cajan_39557 C.cajan_39626 C.cajan_39635 C.cajan_39682 C.cajan_39709 C.cajan_39772 C.cajan_39783 C.cajan_39785 C.cajan_39787 C.cajan_39840 C.cajan_39868 C.cajan_39877 C.cajan_39879 C.cajan_39901 C.cajan_39908 C.cajan_39922 C.cajan_39945 C.cajan_39995 C.cajan_40002 C.cajan_40010 C.cajan_40011
C.cajan_40013 C.cajan_40030 C.cajan_40031 C.cajan_40047 C.cajan_40074 C.cajan_40092 C.cajan_40102 C.cajan_40114 C.cajan_40167 C.cajan_40177 C.cajan_40215 C.cajan_40216 C.cajan_40220 C.cajan_40258 C.cajan_40270 C.cajan_40278 C.cajan_40292 C.cajan_40294 C.cajan_40321 C.cajan_40356 C.cajan_40379 C.cajan_40383 C.cajan_40391 C.cajan_40463 C.cajan_40480
C.cajan_40498 C.cajan_40531 C.cajan_40539 C.cajan_40547 C.cajan_40553 C.cajan_40586 C.cajan_40632 C.cajan_40645 C.cajan_40647 C.cajan_40663 C.cajan_40680 C.cajan_40695 C.cajan_40742 C.cajan_40760 C.cajan_40773 C.cajan_40789 C.cajan_40793 C.cajan_40820 C.cajan_40828 C.cajan_40843 C.cajan_40862 C.cajan_40865 C.cajan_40868 C.cajan_40883 C.cajan_40892
C.cajan_40893 C.cajan_40934 C.cajan_40941 C.cajan_40961 C.cajan_40962 C.cajan_40980 C.cajan_41013 C.cajan_41044 C.cajan_41106 C.cajan_41107 C.cajan_41115 C.cajan_41116 C.cajan_41135 C.cajan_41140 C.cajan_41142 C.cajan_41143 C.cajan_41152 C.cajan_41153 C.cajan_41160 C.cajan_41171 C.cajan_41175 C.cajan_41208 C.cajan_41209 C.cajan_41226 C.cajan_41250
C.cajan_41268 C.cajan_41269 C.cajan_41277 C.cajan_41278 C.cajan_41281 C.cajan_41295 C.cajan_41311 C.cajan_41340 C.cajan_41362 C.cajan_41367 C.cajan_41371 C.cajan_41375 C.cajan_41412 C.cajan_41442 C.cajan_41445 C.cajan_41486 C.cajan_41499 C.cajan_41503 C.cajan_41507 C.cajan_41533 C.cajan_41579 C.cajan_41584 C.cajan_41599 C.cajan_41603 C.cajan_41604
C.cajan_41620 C.cajan_41630 C.cajan_41648 C.cajan_41664 C.cajan_41670 C.cajan_41694 C.cajan_41695 C.cajan_41719 C.cajan_41760 C.cajan_41802 C.cajan_41856 C.cajan_41874 C.cajan_41884 C.cajan_41925 C.cajan_41952 C.cajan_41953 C.cajan_41959 C.cajan_41976 C.cajan_42051 C.cajan_42065 C.cajan_42066 C.cajan_42088 C.cajan_42121 C.cajan_42151 C.cajan_42236
C.cajan_42291 C.cajan_42312 C.cajan_42320 C.cajan_42346 C.cajan_42351 C.cajan_42375 C.cajan_42378 C.cajan_42411 C.cajan_42412 C.cajan_42413 C.cajan_42414 C.cajan_42428 C.cajan_42429 C.cajan_42438 C.cajan_42467 C.cajan_42512 C.cajan_42546 C.cajan_42566 C.cajan_42569 C.cajan_42630 C.cajan_42668 C.cajan_42690 C.cajan_42740 C.cajan_42753 C.cajan_42763
C.cajan_42792 C.cajan_42855 C.cajan_42896 C.cajan_42939 C.cajan_42940 C.cajan_42955 C.cajan_42963 C.cajan_43069 C.cajan_43074 C.cajan_43096 C.cajan_43176 C.cajan_43195 C.cajan_43209 C.cajan_43233 C.cajan_43295 C.cajan_43308 C.cajan_43310 C.cajan_43312 C.cajan_43358 C.cajan_43359 C.cajan_43444 C.cajan_43580 C.cajan_43583 C.cajan_43610 C.cajan_43629
C.cajan_43729 C.cajan_43745 C.cajan_43763 C.cajan_43850 C.cajan_43919 C.cajan_43991 C.cajan_43998 C.cajan_44005 C.cajan_44010 C.cajan_44021 C.cajan_44024 C.cajan_44031 C.cajan_44036 C.cajan_44063 C.cajan_44123 C.cajan_44134 C.cajan_44138 C.cajan_44146 C.cajan_44175 C.cajan_44202 C.cajan_44223 C.cajan_44241 C.cajan_44243 C.cajan_44258 C.cajan_44270
C.cajan_44287 C.cajan_44290 C.cajan_44296 C.cajan_44315 C.cajan_44363 C.cajan_44364 C.cajan_44378 C.cajan_44423 C.cajan_44435 C.cajan_44441 C.cajan_44524 C.cajan_44532 C.cajan_44576 C.cajan_44587 C.cajan_44589 C.cajan_44595 C.cajan_44609 C.cajan_44646 C.cajan_44656 C.cajan_44686 C.cajan_44703 C.cajan_44723 C.cajan_44739 C.cajan_44743 C.cajan_44765
C.cajan_44772 C.cajan_44777 C.cajan_44779 C.cajan_44782 C.cajan_44796 C.cajan_44801 C.cajan_44832 C.cajan_44851 C.cajan_44876 C.cajan_44889 C.cajan_44967 C.cajan_44983 C.cajan_45087 C.cajan_45099 C.cajan_45187 C.cajan_45202 C.cajan_45203 C.cajan_45286 C.cajan_45296 C.cajan_45331 C.cajan_45351 C.cajan_45467 C.cajan_45487 C.cajan_45488 C.cajan_45519
C.cajan_45520 C.cajan_45551 C.cajan_45552 C.cajan_45560 C.cajan_45645 C.cajan_45648 C.cajan_45690 C.cajan_45712 C.cajan_45720 C.cajan_45723 C.cajan_45740 C.cajan_45749 C.cajan_45767 C.cajan_45823 C.cajan_45928 C.cajan_45960 C.cajan_45967 C.cajan_46017 C.cajan_46038 C.cajan_46049 C.cajan_46067 C.cajan_46108 C.cajan_46161 C.cajan_46229 C.cajan_46237
C.cajan_46238 C.cajan_46239 C.cajan_46245 C.cajan_46250 C.cajan_46303 C.cajan_46371 C.cajan_46374 C.cajan_46385 C.cajan_46483 C.cajan_46496 C.cajan_46518 C.cajan_46545 C.cajan_46547 C.cajan_46561 C.cajan_46574 C.cajan_46577 C.cajan_46587 C.cajan_46588 C.cajan_46612 C.cajan_46634 C.cajan_46635 C.cajan_46688 C.cajan_46692 C.cajan_46716 C.cajan_46720
C.cajan_46757 C.cajan_46836 C.cajan_46873 C.cajan_46938 C.cajan_46945 C.cajan_46973 C.cajan_47016 C.cajan_47041 C.cajan_47044 C.cajan_47062 C.cajan_47070 C.cajan_47108 C.cajan_47152 C.cajan_47211 C.cajan_47247 C.cajan_47255 C.cajan_47266 C.cajan_47280 C.cajan_47304 C.cajan_47335 C.cajan_47416 C.cajan_47418 C.cajan_47436 C.cajan_47455 C.cajan_47472
C.cajan_47475 C.cajan_47478 C.cajan_47491 C.cajan_47509 C.cajan_47572 C.cajan_47583 C.cajan_47590 C.cajan_47605 C.cajan_47606 C.cajan_47632 C.cajan_47692 C.cajan_47735 C.cajan_47739 C.cajan_47747 C.cajan_47761 C.cajan_47774 C.cajan_47850 C.cajan_47865 C.cajan_47918 C.cajan_47944 C.cajan_47949 C.cajan_47950 C.cajan_47997 C.cajan_48007 C.cajan_48022
C.cajan_48028 C.cajan_48036 C.cajan_48054 C.cajan_48065 C.cajan_48078 C.cajan_48108 C.cajan_48111 C.cajan_48131 C.cajan_48135 C.cajan_48147 C.cajan_48198 C.cajan_48208 C.cajan_48227 C.cajan_48250 C.cajan_48271 C.cajan_48287 C.cajan_48297 C.cajan_48428 C.cajan_48458 C.cajan_48500 C.cajan_48544 C.cajan_48548 C.cajan_48565 C.cajan_48574 C.cajan_48575
C.cajan_48654 C.cajan_48670

Regulon: C.cajan_39983 targets
